One subsystem of Gut microbiome atlas model msp_1407, a genome-scale metabolic model of unclassified Lachnospiraceae (metagenomic species pangenome msp_1407): 4 reactions.
The model file names no subsystems; reactions are grouped by the subsystem or pathway that their identifiers have in BiGG, VMH, KEGG or MetaCyc, so a group may be only a fragment of its pathway.

1. L-Tyrosine:2-oxoglutarate aminotransferase, EC 2.6.1.1, 2.6.1.1, 2.6.1.9, 2.6.1.5, 2.6.1.57, 2.6.1.9
   2-Oxoglutarate + L-Tyrosine ⇌ L-Glutamate + p-hydroxyphenylpyruvate  (cytosol)

2. 4-Coumarate:CoA ligase (AMP-forming), EC 6.2.1.12
   ATP + CoA + H+ + 4-Coumarate → PPi + AMP + 4-Coumaroyl-CoA  (cytosol)

3. O-Succinylbenzoate:CoA ligase (AMP-forming), EC 6.2.1.26
   ATP + CoA + H+ + Succinylbenzoate → PPi + AMP + Succinylbenzoyl-CoA  (cytosol)

4. 2-succinyl-5-enolpyruvyl-6-hydroxy-3-cyclohexene-1-carboxylate, EC 2.2.1.9
   2-Oxoglutarate + H+ + Isochorismate → CO2 + 2-Succinyl-5-enolpyruvyl-6-hydroxy-3-cyclohexene-1-carboxylate  (cytosol)

Subsystem: Ubiquinone and other terpenoid-quinone biosynthesis